Organism: Trabulsiella guamensis ATCC 49490. Proteins placed by automatic annotation (unreviewed entries).

Sub-pathway: 1,4-dihydroxy-2-naphthoate from chorismate
Step 1 of 7: isochorismate synthase (EC 5.4.4.2). Genes: menF (GTGU_02176, A0A085A9S4)
  chorismate = isochorismate [RHEA:18985]
Step 2 of 7: 2-succinyl-5-enolpyruvyl-6-hydroxy-3-cyclohexene-1-carboxylic-acid synthase (EC 2.2.1.9). Genes: menD (GTGU_02175, A0A085A9S3)
  isochorismate + 2-oxoglutarate + H(+) = 5-enolpyruvoyl-6-hydroxy-2-succinyl-cyclohex-3-ene-1-carboxylate + CO2 [RHEA:25593]
Step 3 of 7: 2-succinyl-6-hydroxy-2,4-cyclohexadiene-1-carboxylate synthase (EC 4.2.99.20). Genes: menH (GTGU_02174, A0A085A9S2)
  5-enolpyruvoyl-6-hydroxy-2-succinyl-cyclohex-3-ene-1-carboxylate = (1R,6R)-6-hydroxy-2-succinyl-cyclohexa-2,4-diene-1-carboxylate + pyruvate [RHEA:25597]
Step 4 of 7: o-succinylbenzoate synthase (EC 4.2.1.113). Genes: menC (GTGU_02172, A0A085A9S0)
  (1R,6R)-6-hydroxy-2-succinyl-cyclohexa-2,4-diene-1-carboxylate = 2-succinylbenzoate + H2O [RHEA:10196]
Step 6 of 7: 1,4-dihydroxy-2-naphthoyl-CoA synthase (EC 4.1.3.36). Genes: menB (GTGU_02173, A0A085A9S1)
  2-succinylbenzoyl-CoA + H(+) = 1,4-dihydroxy-2-naphthoyl-CoA + H2O [RHEA:26562]
Step 7 of 7: 1,4-dihydroxy-2-naphthoyl-CoA hydrolase (EC 3.1.2.28). Genes: ydiI (GTGU_00429, A0A085AM19)
  1,4-dihydroxy-2-naphthoyl-CoA + H2O = 1,4-dihydroxy-2-naphthoate + CoA + H(+) [RHEA:26309]

Pathway: 1,4-dihydroxy-2-naphthoate biosynthesis (quinol/quinone metabolism) in Trabulsiella guamensis ATCC 49490.
